Organism: Runella aurantiaca. Proteins placed by automatic annotation (unreviewed entries).

Sub-pathway: pyridoxal 5'-phosphate from pyridoxine 5'-phosphate
Step 1 of 1: pyridoxal 5'-phosphate synthase (EC 1.4.3.5). Genes: pdxH (DVG78_24240, A0A369I311)
  pyridoxine 5'-phosphate + O2 = pyridoxal 5'-phosphate + H2O2 [RHEA:15149]
  pyridoxamine 5'-phosphate + O2 + H2O = pyridoxal 5'-phosphate + H2O2 + NH4(+) [RHEA:15817]

Pathway: pyridoxal 5'-phosphate salvage (cofactor metabolism) in Runella aurantiaca.
